Starch and sucrose metabolism in Mycobacterium obuense DSM 44075
Subsystem of EMBL GEMs Mycobacterium obuense DSM 44075, a genome-scale metabolic model of Mycobacterium obuense DSM 44075. It holds 3 reactions and 3 genes.
The model file names no subsystems; reactions are grouped by the subsystem or pathway that their identifiers have in BiGG, VMH, KEGG or MetaCyc, so a group may be only a fragment of its pathway.

1. Beta-glucosidase (BGLA), EC 3.2.1.74
   H2O + Cellobiose => 2 D-Glucose  (cytosol)
   Genes: WP_048423206.1

2. Alpha glucosidase (MALT), EC 3.2.1.20
   H2O + Maltose => 2 D-Glucose  (cytosol)
   Genes: WP_046363088.1

3. Maltose phosphorylase (MPL), EC 2.4.1.8
   Maltose + Phosphate => D-Glucose + Beta D Glucose 1 phosphate  (cytosol)
   Genes: WP_048423090.1